Heparan sulfate degradation in Haemonchus contortus
Subsystem of Haecon_GEMv04 (haecon-GEM), a genome-scale metabolic model of Haemonchus contortus. It holds 11 reactions and 4 genes.

- H2O + heparan sulfate, free chain => H+ + heparan sulfate, degradation product 1 + sulfate in the lysosome. MAR07226 (EC 3.1.6.14), encoded by V3C99_006464.
- H2O + heparan sulfate, degradation product 5 => H+ + heparan sulfate, degradation product 6 + sulfate in the lysosome. MAR07231 (EC 3.1.6.14), encoded by V3C99_006464.
- H2O + heparan sulfate, degradation product 9 => glucuronate + heparan sulfate, degradation product 10 in the lysosome. MAR07235 (EC 3.2.1.31), encoded by V3C99_003803.
- H2O + heparan sulfate, degradation product 10 => H+ + heparan sulfate, degradation product 11 + sulfate in the lysosome. MAR07236, no gene assigned.
- H2O + heparan sulfate, degradation product 11 => H+ + heparan sulfate, degradation product 12 + sulfate in the lysosome. MAR07237 (EC 3.1.6.14), encoded by V3C99_006464.
- H2O + heparan sulfate, degradation product 17 => H+ + heparan sulfate, degradation product 18 + sulfate in the lysosome. MAR07243, no gene assigned.
- H2O + heparan sulfate, degradation product 23 => H+ + heparan sulfate, degradation product 24 + sulfate in the lysosome. MAR07249, no gene assigned.
- 3 H2O + heparan sulfate, degradation product 25 => D-xylose + 2 galactose + glucuronate in the lysosome. MAR07251, no gene assigned.
- H2O + hyaluronate => glucuronate + hyaluronan degradation product 1 in the lysosome. MAR07571 (EC 3.2.1.31), encoded by V3C99_003803.
- H2O + hyaluronan degradation product 1 => hyaluronan biosynthesis, precursor 1 + N-acetylglucosamine in the lysosome. MAR07572 (EC 3.2.1.52), encoded by V3C99_014236 or V3C99_014237.
- 2 H2O + hyaluronan biosynthesis, precursor 1 => glucuronate + N-acetylglucosamine in the lysosome. MAR07573, encoded by V3C99_003803.

Genes: V3C99_006464, V3C99_003803, V3C99_014236, V3C99_014237